Chorismate biosynthesis in Aurantimonas manganoxydans SI85-9A1

Class: Metabolic intermediate biosynthesis. Proteins placed by automatic annotation (unreviewed entries).

Sub-pathway: chorismate from D-erythrose 4-phosphate and phosphoenolpyruvate
Step 2 of 7: 3-dehydroquinate synthase (EC 4.2.3.4). Genes: aroB (SI859A1_02900, Q1YGC6)
  7-phospho-2-dehydro-3-deoxy-D-arabino-heptonate = 3-dehydroquinate + phosphate [RHEA:21968]
Step 3 of 7: 3-dehydroquinate dehydratase (EC 4.2.1.10). Genes: aroQ (SI859A1_00327, Q1YHB0), aroQ (SI859A1_01840, Q1YNJ8)
  3-dehydroquinate = 3-dehydroshikimate + H2O [RHEA:21096]
Step 4 of 7: shikimate dehydrogenase (NADP(+)) (EC 1.1.1.25). Genes: aroE (SI859A1_03567, Q1YE51)
  shikimate + NADP(+) = 3-dehydroshikimate + NADPH + H(+) [RHEA:17737]
Step 5 of 7: shikimate kinase (EC 2.7.1.71). Genes: aroK (SI859A1_02899, Q1YGC7)
  shikimate + ATP = 3-phosphoshikimate + ADP + H(+) [RHEA:13121]
Step 6 of 7: 3-phosphoshikimate 1-carboxyvinyltransferase (EC 2.5.1.19). Genes: aroA (SI859A1_03545, Q1YE73)
  3-phosphoshikimate + phosphoenolpyruvate = 5-O-(1-carboxyvinyl)-3-phosphoshikimate + phosphate [RHEA:21256]
Step 7 of 7: chorismate synthase (EC 4.2.3.5). Genes: aroC (SI859A1_02809, Q1YGL7)
  5-O-(1-carboxyvinyl)-3-phosphoshikimate = chorismate + phosphate [RHEA:21020]
